Organism: Ovis aries

Receptors in cell-cell communication lists:
- FLRT1: listed by ConnectomeDB2025; inferred from the human pair; PMID 26633812
- FLRT2: listed by ConnectomeDB2025; inferred from the human pair; PMID 21673655, 26633812
- FLRT3: listed by ConnectomeDB2025; inferred from the human pair; PMID 26633812

Ligand: UNC5D